Pathway: Glycosphingolipid biosynthesis - ganglio series - Myotis brandtii (Brandt's bat)
KEGG pathway myb00604
Organism: Myotis brandtii (Brandt's bat) (Eukaryotes > Animals > Mammals > Chiroptera)
Derived from the reference map by orthology, which does not show that the pathway is active here.
Class: Metabolism > Glycan biosynthesis and metabolism

Glycosphingolipid biosynthesis, ganglio series, LacCer => GT3 (module M00069, complete in this genome):
(1) Lactosylceramide => GM3. CMP-N-acetylneuraminate + Lactosylceramide <=> CMP + GM3 (R05937, EC 2.4.3.9). Catalysed by lactosylceramide alpha-2,3-sialyltransferase (sialyltransferase 9): ST3GAL5 (102245810).
(2) GM3 => GD3. CMP-N-acetylneuraminate + GM3 <=> CMP + GD3 (R05940, EC 2.4.3.8). Catalysed by alpha-N-acetylneuraminate alpha-2,8-sialyltransferase (sialyltransferase 8A): ST8SIA1 (102249041).
(3) GD3 => GT3. CMP-N-acetylneuraminate + GD3 <=> CMP + GT3 (R05947, EC 2.4.3.8). Catalysed by alpha-N-acetyl-neuraminate alpha-2,8-sialyltransferase (sialyltransferase 8E): ST8SIA5 (102259492); alpha-N-acetylneuraminate alpha-2,8-sialyltransferase (sialyltransferase 8A): ST8SIA1.

Further reactions:
* Lactosylceramide => GA2. UDP-N-acetyl-D-galactosamine + Lactosylceramide <=> UDP + GA2 (R05938, EC 2.4.1.92). Catalysed by (N-Acetylneuraminyl)-galactosylglucosylceramide N-acetylgalactosaminyltransferase: B4GALNT1 (102244087).
* GA2 => Asialo-GM1. UDP-D-galactose + GA2 <=> UDP + Asialo-GM1 (R05956, EC 2.4.1.62). Catalysed by ganglioside galactosyltransferase: B3GALT4 (102253194).
* Asialo-GM1 => GM1b. CMP-N-acetylneuraminate + Asialo-GM1 <=> CMP + GM1b (R05957, EC 2.4.3.2). Catalysed by beta-galactoside alpha-2,3-sialyltransferase (sialyltransferase 4A): ST3GAL1 (102244244); beta-galactoside alpha-2,3-sialyltransferase (sialyltransferase 4B): ST3GAL2 (102252657).
* GM1b => GD1c. CMP-N-acetylneuraminate + GM1b <=> CMP + GD1c (R05958). Catalysed by alpha-N-acetyl-neuraminate alpha-2,8-sialyltransferase (sialyltransferase 8E): ST8SIA5.
* GM1b => GD1a. CMP-N-acetylneuraminate + GM1b <=> CMP + GD1a (R05959, EC 2.4.3.7). Catalysed by N-acetylgalactosaminide alpha-2,6-sialyltransferase (sialyltransferase 7C): ST6GALNAC3 (102253595); N-acetylgalactosaminide alpha-2,6-sialyltransferase (sialyltransferase 7D): ST6GALNAC4 (102261251); N-acetylgalactosaminide alpha-2,6-sialyltransferase (sialyltransferase 7E): ST6GALNAC5 (102239105); N-acetylgalactosaminide alpha-2,6-sialyltransferase (sialyltransferase 7F): ST6GALNAC6 (102261728).
* GM3 => GM2. UDP-N-acetyl-D-galactosamine + GM3 <=> UDP + GM2 (R05939, EC 2.4.1.92). Catalysed by (N-Acetylneuraminyl)-galactosylglucosylceramide N-acetylgalactosaminyltransferase: B4GALNT1.
* GM2 => GM1. UDP-D-galactose + GM2 <=> UDP + GM1 (R05941, EC 2.4.1.62). Catalysed by ganglioside galactosyltransferase: B3GALT4.
* GM1 => GD1a. CMP-N-acetylneuraminate + GM1 <=> CMP + GD1a (R05942, EC 2.4.3.2). Catalysed by beta-galactoside alpha-2,3-sialyltransferase (sialyltransferase 4A): ST3GAL1; beta-galactoside alpha-2,3-sialyltransferase (sialyltransferase 4B): ST3GAL2.
* GD1a => GT1a. CMP-N-acetylneuraminate + GD1a <=> CMP + GT1a (R05943, EC 2.4.3.-). Catalysed by alpha-N-acetyl-neuraminate alpha-2,8-sialyltransferase (sialyltransferase 8E): ST8SIA5.
* GD1a => GT1aalpha. CMP-N-acetylneuraminate + GD1a <=> CMP + GT1aalpha (R05945). Catalysed by N-acetylgalactosaminide alpha-2,6-sialyltransferase (sialyltransferase 7F): ST6GALNAC6.
* GM1 => GM2. GM1 + H2O <=> GM2 + D-Galactose (R06010, EC 3.2.1.23). Catalysed by beta-galactosidase: GLB1 (102241480).
* GM2 => GM3. GM2 + H2O <=> GM3 + N-Acetyl-D-galactosamine (R06004, EC 3.2.1.52). Catalysed by hexosaminidase: HEXB (102247981), HEXA (102261445).
* GD3 => GD2. UDP-N-acetyl-D-galactosamine + GD3 <=> UDP + GD2 (R05946, EC 2.4.1.92). Catalysed by (N-Acetylneuraminyl)-galactosylglucosylceramide N-acetylgalactosaminyltransferase: B4GALNT1.
* GD2 => GD1b. UDP-D-galactose + GD2 <=> UDP + GD1b (R05948, EC 2.4.1.62). Catalysed by ganglioside galactosyltransferase: B3GALT4.
* GD1b => GT1b. CMP-N-acetylneuraminate + GD1b <=> CMP + GT1b (R05949, EC 2.4.3.2). Catalysed by beta-galactoside alpha-2,3-sialyltransferase (sialyltransferase 4A): ST3GAL1; beta-galactoside alpha-2,3-sialyltransferase (sialyltransferase 4B): ST3GAL2.
* GT1b => GQ1b. CMP-N-acetylneuraminate + GT1b <=> CMP + GQ1b (R05950, EC 2.4.99.-). Catalysed by alpha-N-acetyl-neuraminate alpha-2,8-sialyltransferase (sialyltransferase 8E): ST8SIA5.
* GT1b => GQ1balpha. CMP-N-acetylneuraminate + GT1b <=> CMP + GQ1balpha (R05951). Catalysed by N-acetylgalactosaminide alpha-2,6-sialyltransferase (sialyltransferase 7F): ST6GALNAC6.
* GT3 => GT2. UDP-N-acetyl-D-galactosamine + GT3 <=> UDP + GT2 (R05952, EC 2.4.1.92). Catalysed by (N-Acetylneuraminyl)-galactosylglucosylceramide N-acetylgalactosaminyltransferase: B4GALNT1.
* GT2 => GT1c. UDP-D-galactose + GT2 <=> UDP + GT1c (R05953, EC 2.4.1.62). Catalysed by ganglioside galactosyltransferase: B3GALT4.

Other genes on the map:
* SLC33A1 (102261100): solute carrier family 33 member 1 [K03372; EC 2.3.1.-]

Modules complete in this genome:
* Glycosphingolipid biosynthesis, ganglio series, LacCer => GT3 (M00069)
